Cysteine and methionine metabolism in Mesomycoplasma bovoculi M165/69
Subsystem of KBase model GCF_000524555.1, a genome-scale metabolic model of Mesomycoplasma bovoculi M165/69. It holds 4 reactions and 1 gene.
The model file names no subsystems; reactions are grouped by the subsystem or pathway that their identifiers have in BiGG, VMH, KEGG or MetaCyc, so a group may be only a fragment of its pathway.

- Homocysteine + 5-Methyltetrahydrofolate -> L-Methionine + Tetrahydrofolate in the cytosol. 5-Methyltetrahydrofolate:L-homocysteine S-methyltransferase (EC 2.1.1.13), no gene assigned.
- H2O + ATP + L-Methionine -> Phosphate + PPi + S-Adenosyl-L-methionine + H+ in the cytosol. ATP:L-methionine S-adenosyltransferase (EC 2.5.1.6), encoded by MYB_RS00930.
- H+ + 5-Methylthioadenosine + 1-Aminocyclopropane-1-carboxylate -> S-Adenosyl-L-methionine in the cytosol. S-adenosyl-L-methionine methylthioadenosine-lyase (1-aminocyclopropane-1-carboxylate-forming) (EC 4.4.1.14), no gene assigned.
- NH3 + Pyruvate + H+ + H2S -> H2O + L-Cysteine in the cytosol. L-Cysteine hydrogen-sulfide-lyase (deaminating; pyruvate-forming) (EC 4.1.99.1, 4.4.1.1, 4.4.1.28), no gene assigned.